Organism: Hypocryptadius cinnamomeus. Proteins placed by automatic annotation (unreviewed entries).

Member: protein xylosyltransferase (EC 2.4.2.26). Genes: Xylt2 (HYPCIN_R00167, A0A7L2Q2N5), Xylt1 (HYPCIN_R02086, A0A7L2Q4F8)
  L-seryl-[protein] + UDP-alpha-D-xylose = 3-O-(beta-D-xylosyl)-L-seryl-[protein] + UDP + H(+) [RHEA:50192]
Other members. Genes: Ndst2 (HYPCIN_R04047, A0A7L2PXN0), Ndst4 (HYPCIN_R11680, A0A7L2Q0U4)

Pathway: heparan sulfate biosynthesis (glycan metabolism) in Hypocryptadius cinnamomeus.
